Organism: Picea sitchensis. Proteins placed by automatic annotation (unreviewed entries).

Member: tRNA carboxymethyluridine synthase (EC 2.3.1.311). Genes: D5A9R9
  uridine(34) in tRNA + acetyl-CoA + S-adenosyl-L-methionine + H2O = 5-(carboxymethyl)uridine(34) in tRNA + 5'-deoxyadenosine + L-methionine + CoA + 2 H(+) [RHEA:61020]
Other members. Genes: A9NQG8, A9NVX6, B8LN16, C0PRY2, D5AEB7

Pathway: 5-methoxycarbonylmethyl-2-thiouridine-tRNA biosynthesis (trna modification) in Picea sitchensis.
